Guanine degradation in Psychrobacillus glaciei

Class: Purine metabolism. Proteins placed by automatic annotation (unreviewed entries).

Sub-pathway: xanthine from guanine
Step 1 of 1: guanine deaminase (EC 3.5.4.3). Genes: guaD (PB01_01690, A0A5J6SIG3)
  guanine + H2O + H(+) = xanthine + NH4(+) [RHEA:14665]
